Phytohormone action > signalling peptides > CRP (cysteine-rich-peptide) category > GASA/GAST-peptide activity
Phyllostachys edulis, MapMan bin assignment (PLAZA 5.0)

Identifier: 11.10.2.1
Parent bin: Phytohormone action > signalling peptides > CRP (cysteine-rich-peptide) category
Child terms with annotated genes: Phytohormone action > signalling peptides > CRP (cysteine-rich-peptide) category > GASA/GAST-peptide activity > GASA-precursor polypeptide (12)

Phytohormone action > signalling peptides > CRP (cysteine-rich-peptide) category > GASA/GAST-peptide activity > GASA-precursor polypeptide (12):
PH02Gene18886 PH02Gene13073 PH02Gene28796 PH02Gene16316 PH02Gene10467 PH02Gene34761 PH02Gene24148 PH02Gene05303 PH02Gene06781 PH02Gene29170 PH02Gene16364 PH02Gene40016
